A KEGG organism pathway
Organism: Neptunomonas concharum (Prokaryotes > Bacteria > other Gammaproteobacteria > Neptunomonas)
Projected from a reference pathway through KEGG orthologs, so not all of it need apply to this organism.

[Genes]
* mutS (F0U83_02895): DNA mismatch repair protein MutS [K03555]
* mutL (F0U83_13635): DNA mismatch repair endonuclease MutL [K03572]
* F0U83_08220: ATP-dependent helicase [K03657; EC 5.6.2.4]
* uvrD (F0U83_16575): DNA helicase II [K03657; EC 5.6.2.4]
* sbcB (F0U83_04660): exodeoxyribonuclease I [K01141; EC 3.1.11.1]
* F0U83_04005: exodeoxyribonuclease VII large subunit [K03601; EC 3.1.11.6]
* F0U83_01950: exodeoxyribonuclease VII small subunit [K03602; EC 3.1.11.6]
* recJ (F0U83_02415): single-stranded-DNA-specific exonuclease RecJ [K07462; EC 3.1.-.-]
* ssb (F0U83_15625): single-stranded DNA-binding protein [K03111]
* dnaE (F0U83_02830): DNA polymerase III subunit alpha [K02337; EC 2.7.7.7]
* dnaN (F0U83_00010): DNA polymerase III subunit beta [K02338; EC 2.7.7.7]
* F0U83_05425: DNA polymerase III subunit gamma/tau [K02343; EC 2.7.7.7]
* F0U83_02560: DNA polymerase III subunit delta [K02340; EC 2.7.7.7]
* F0U83_10130: DNA polymerase III subunit delta' [K02341; EC 2.7.7.7]
* F0U83_03240: 3'-5' exonuclease [K02342; EC 2.7.7.7]
* F0U83_09405: 3'-5' exonuclease [K02342; EC 2.7.7.7]
* dnaQ (F0U83_09720): DNA polymerase III subunit epsilon [K02342; EC 2.7.7.7]
* F0U83_13795: DNA polymerase III subunit chi [K02339; EC 2.7.7.7]
* ligA (F0U83_03440): NAD-dependent DNA ligase LigA [K01972; EC 6.5.1.2]

Name of this pathway: Mismatch repair - Neptunomonas concharum
KEGG pathway ncu03430
Class: Genetic Information Processing > Replication and repair
